Tricarboxylic acid cycle in Candidatus Nitrosocosmicus arcticus

Class: Carbohydrate metabolism. Proteins placed by automatic annotation (unreviewed entries).

Sub-pathway: isocitrate from oxaloacetate
Step 1 of 2: citrate synthase (unknown stereospecificity) (EC 2.3.3.16); citrate (Si)-synthase (EC 2.3.3.1). Genes: gltA (NARC_10059, A0A557SYI2)
  oxaloacetate + acetyl-CoA + H2O = citrate + CoA + H(+) [RHEA:16845]

Not placed at a step:
Other members. Genes: sucD (NARC_150113, A0A557SSE1)
